A KEGG organism pathway
Organism: Candidatus Francisella endociliophora (Prokaryotes > Bacteria > other Gammaproteobacteria > Francisella)
The steps and any description are KEGG's general ones. This genome's genes are matched to them by orthology.
Only part of this genome's gene assignments is listed here.

[Reactions]
  CDP-diacylglycerol => Phosphatidylserine. CDP-diacylglycerol + L-Serine <=> CMP + Phosphatidylserine (R01800, EC 2.7.8.8). Catalysed by CDP-diacylglycerol---serine O-phosphatidyltransferase: LO80_04770.
  1,2-Diacyl-sn-glycerol => Phosphatidate. ATP + 1,2-Diacyl-sn-glycerol <=> ADP + Phosphatidate (R02240, EC 2.7.1.107). Catalysed by diacylglycerol kinase (ATP): LO80_06610.

Name of this pathway: Glycerophospholipid metabolism - Candidatus Francisella endociliophora
KEGG pathway frf00564
Class: Metabolism > Lipid metabolism

[Modules complete in this genome]
  Phosphatidylethanolamine (PE) biosynthesis, PA => PS => PE (M00093)
